N(7)-methylguanine-tRNA biosynthesis in Alkalicoccus saliphilus

Class: tRNA modification. Proteins placed by automatic annotation (unreviewed entries).

Member: tRNA (guanine(46)-N(7))-methyltransferase (EC 2.1.1.33). Genes: trmB (C6Y45_03930, A0A2T4U8S0)
  guanosine(46) in tRNA + S-adenosyl-L-methionine = N(7)-methylguanosine(46) in tRNA + S-adenosyl-L-homocysteine [RHEA:42708]
